Pathway: Bacterial invasion of epithelial cells - Populus nigra (Lombardy poplar)
KEGG pathway pnz05100
Organism: Populus nigra (Lombardy poplar) (Eukaryotes > Plants > Eudicots > Willow family)
Projected from a reference pathway through KEGG orthologs, so not all of it need apply to this organism.
Class: Human Diseases > Infectious disease: bacterial

## Genes
- 133699175: dynamin-2A [K01528; EC 3.6.5.5]
- 133701379: dynamin-2A-like [K01528; EC 3.6.5.5]
- 133706202: dynamin-2A-like [K01528; EC 3.6.5.5]
- 133668324: rac-like GTP-binding protein RAC2 [K04392]
- 133678081: rac-like GTP-binding protein ARAC8 isoform X1 [K04392]
- 133679358: rac-like GTP-binding protein 5 [K04392]
- 133693560: rac-like GTP-binding protein RHO1 [K04392]
- 133703044: rac-like GTP-binding protein RAC13 [K04392]
- 133681529: actin-related protein 2/3 complex subunit 5A-like [K05754]
- 133670384: actin related protein 2/3 complex, subunit 4 [K05755]
- 133682566: actin related protein 2/3 complex, subunit 1A/1B [K05757]
- 133705986: actin-related protein 2/3 complex subunit 2B-like [K05758]
- 133670826: integrin-linked protein kinase 1-like [K06272; EC 2.7.11.1]
- 133694330: DNA polymerase zeta processivity subunit [K13728]
- 133683028: actin-related protein 2 [K17260]
